Organism: Dolosigranulum pigrum ATCC 51524. Proteins placed by automatic annotation (unreviewed entries).

Other members. Genes: HMPREF9703_01502 (H3NG21), HMPREF9703_01504 (H3NG23)

Pathway: isopentenyl diphosphate biosynthesis via mevalonate pathway (isoprenoid biosynthesis) in Dolosigranulum pigrum ATCC 51524.
